Organism: Oryza sativa ssp. indica
Source: MapMan bin assignment (PLAZA 5.0)

Type-II (6):
OsR498G0714585900.01, OsR498G0815148400.01, OsR498G0102261300.01, OsR498G0510525000.01, OsR498G0611853000.01, OsR498G0613203200.01

Oxidase (6):
OsR498G0203556100.01, OsR498G0204600600.01, OsR498G0409048700.01, OsR498G0409220400.01, OsR498G0409220600.01, OsR498G1018138000.01

Mitochondrial uncoupling protein (2):
OsR498G0102794100.01, OsR498G1120777300.01

MapMan bin: Cellular respiration > oxidative phosphorylation > alternative NAD(P)H dehydrogenase activities
Identifier: 2.4.2
Parent bin: Cellular respiration > oxidative phosphorylation
Child terms with annotated genes: Cellular respiration > oxidative phosphorylation > alternative NAD(P)H dehydrogenase activities > type-II NAD(P)H dehydrogenase activities (6); Cellular respiration > oxidative phosphorylation > alternative NAD(P)H dehydrogenase activities > alternative oxidase (AOx) (6); Cellular respiration > oxidative phosphorylation > alternative NAD(P)H dehydrogenase activities > mitochondrial uncoupling protein (PUMP) (2)
